Enterobacterial common antigen biosynthesis in Salmonella bongori serovar 66:z41:- str. SA19983605

Class: Bacterial outer membrane biogenesis. Proteins placed by automatic annotation (unreviewed entries).

Member: dTDP-4-amino-4,6-dideoxygalactose transaminase (EC 2.6.1.59). Genes: wecE (LFZ56_21560, A0A248KE93)
  dTDP-4-amino-4,6-dideoxy-alpha-D-galactose + 2-oxoglutarate = dTDP-4-dehydro-6-deoxy-alpha-D-glucose + L-glutamate [RHEA:10368]
Member: UDP-N-acetylglucosamine 2-epimerase (non-hydrolyzing) (EC 5.1.3.14). Genes: wecB (LFZ56_21585, A0A248KEB6)
  UDP-N-acetyl-alpha-D-glucosamine = UDP-N-acetyl-alpha-D-mannosamine [RHEA:17213]
Member: UDP-N-acetyl-D-mannosamine dehydrogenase (EC 1.1.1.336). Genes: wecC (LFZ56_21580, A0A248KEW2)
  UDP-N-acetyl-alpha-D-mannosamine + 2 NAD(+) + H2O = UDP-N-acetyl-alpha-D-mannosaminouronate + 2 NADH + 3 H(+) [RHEA:25780]
Member: UDP-N-acetylglucosamine--undecaprenyl-phosphate N-acetylglucosaminephosphotransferase (EC 2.7.8.33). Genes: wecA (LFZ56_21595, A0A248KEV6)
  di-trans,octa-cis-undecaprenyl phosphate + UDP-N-acetyl-alpha-D-glucosamine = N-acetyl-alpha-D-glucosaminyl-di-trans,octa-cis-undecaprenyl diphosphate + UMP [RHEA:28090]
Member: lipopolysaccharide N-acetylmannosaminouronosyltransferase (EC 2.4.1.180). Genes: wecG (LFZ56_21540, A0A248KFR6)
  UDP-N-acetyl-alpha-D-mannosaminouronate + N-acetyl-alpha-D-glucosaminyl-di-trans,octa-cis-undecaprenyl diphosphate = beta-D-ManNAcA-(1->4)-alpha-D-GlcNAc-di-trans,octa-cis-undecaprenyl diphosphate + UDP + H(+) [RHEA:28366]
Member: TDP-N-acetylfucosamine:lipid II N-acetylfucosaminyltransferase (EC 2.4.1.325). Genes: wecF (LFZ56_21550, A0A248KEI9)
  beta-D-ManNAcA-(1->4)-alpha-D-GlcNAc-di-trans,octa-cis-undecaprenyl diphosphate + dTDP-4-acetamido-4,6-dideoxy-alpha-D-galactose = alpha-D-FucNAc4-(1->4)-beta-D-ManNAcA-(1->4)-D-GlcNAc-undecaprenyl diphosphate + dTDP + H(+) [RHEA:28759]
Member: dTDP-4-amino-4,6-dideoxy-D-galactose acyltransferase (EC 2.3.1.210). Genes: wecD (LFZ56_21565, A0A248KEA5)
  dTDP-4-amino-4,6-dideoxy-alpha-D-galactose + acetyl-CoA = dTDP-4-acetamido-4,6-dideoxy-alpha-D-galactose + CoA + H(+) [RHEA:34443]
Other members. Genes: wecH (LFZ56_00805, A0A248K3S3), wzyE (LFZ56_21545, A0A248KEU7), wzxE (LFZ56_21555, A0A248KF04), wzzE (LFZ56_21590, A0A248KFS6)
